TRNA-queuosine biosynthesis in Christensenella minuta

Class: tRNA modification. Proteins placed by automatic annotation (unreviewed entries).

Member: tRNA-guanosine(34) preQ1 transglycosylase (EC 2.4.2.29). Genes: tgt (HMPREF3293_00949, A0A136Q6B5)
  7-aminomethyl-7-carbaguanine + guanosine(34) in tRNA = 7-aminomethyl-7-carbaguanosine(34) in tRNA + guanine [RHEA:24104]
Member: S-adenosylmethionine:tRNA ribosyltransferase-isomerase (EC 2.4.99.17). Genes: queA (HMPREF3293_00932, A0A136Q6K8)
  7-aminomethyl-7-carbaguanosine(34) in tRNA + S-adenosyl-L-methionine = epoxyqueuosine(34) in tRNA + adenine + L-methionine + 2 H(+) [RHEA:32155]
Member: epoxyqueuosine reductase (EC 1.17.99.6). Genes: queH (HMPREF3293_01891, A0A136Q3R2)
  epoxyqueuosine(34) in tRNA + AH2 = queuosine(34) in tRNA + A + H2O [RHEA:32159]
